L-methionine biosynthesis via de novo pathway in Streptomyces olivochromogenes

Class: Amino-acid biosynthesis. Proteins placed by automatic annotation (unreviewed entries).

Sub-pathway: L-homoserine from L-aspartate
Step 1 of 3: aspartate kinase (EC 2.7.2.4). Genes: SO3561_04597 (A0A250VG82)
  L-aspartate + ATP = 4-phospho-L-aspartate + ADP [RHEA:23776]
Step 2 of 3: aspartate-semialdehyde dehydrogenase (EC 1.2.1.11). Genes: asd_1 (SO3561_01724, A0A250V7R7), asd_2 (SO3561_04598, A0A250VFU8)
  L-aspartate 4-semialdehyde + phosphate + NADP(+) = 4-phospho-L-aspartate + NADPH + H(+) [RHEA:24284]
Step 3 of 3: homoserine dehydrogenase (EC 1.1.1.3). Genes: SO3561_02859 (A0A250VAZ0)
  L-homoserine + NAD(+) = L-aspartate 4-semialdehyde + NADH + H(+) [RHEA:15757]
  L-homoserine + NADP(+) = L-aspartate 4-semialdehyde + NADPH + H(+) [RHEA:15761]

Sub-pathway: L-methionine from L-homocysteine (MetE route)
Step 1 of 1: 5-methyltetrahydropteroyltriglutamate--homocysteine S-methyltransferase (EC 2.1.1.14). Genes: metE (SO3561_06333, A0A250VLC4)
  5-methyltetrahydropteroyltri-L-glutamate + L-homocysteine = tetrahydropteroyltri-L-glutamate + L-methionine [RHEA:21196]

Sub-pathway: L-methionine from L-homocysteine (MetH route)
Step 1 of 1: methionine synthase (EC 2.1.1.13). Genes: SO3561_04295 (A0A250VFE6)
  (6S)-5-methyl-5,6,7,8-tetrahydrofolate + L-homocysteine = (6S)-5,6,7,8-tetrahydrofolate + L-methionine [RHEA:11172]
